A KEGG organism pathway
Organism: Macaca mulatta (rhesus monkey) (Eukaryotes > Animals > Mammals > Primates)
Genes are placed on KEGG's reference pathway by orthology. The organism may not use every step.

## Interactions and regulation (reference wiring, genes placed by orthology)
- Key: -> activation, -| inhibition, => induced expression, =| repressed expression, --- binding, -+- dissociation, ..> indirect effect, -/- lost interaction, ... state change.
- SORBS1 --- FLOT2/FLOT1
- RAPGEF1 --- CBL/CBLB
- RAPGEF1 -> RHOQ
- CRKL/CRK -> RHOQ
- EXOC7 --- RHOQ
- EXOC7 ..> SLC2A4
- SLC2A4 is linked to D-Glucose (relation type not given)
- TRIP10 --- RHOQ
- TRIP10 ..> SLC2A4
- SOCS1 group (SOCS1, SOCS2, SOCS3, SOCS4) -| INSR (dephosphorylation)
- INSR -> SH2B2; CBL/CBLB; SHC1 group (SHC1, SHC2, SHC3, SHC4); IRS1/IRS2/IRS4 (phosphorylation)
- SH2B2 -> CBL/CBLB (inhibition)
- IRS1/IRS2/IRS4 -> GRB2; PIK3CA group (PIK3CA, PIK3CD, PIK3CB, PIK3R1, PIK3R3, PIK3R2)
- PIK3CA group -> PRKCZ/PRKCI; PDPK1; the complex of RPTOR + MTOR via Phosphatidylinositol-3,4,5-trisphosphate
- PRKCZ/PRKCI -> SLC2A4 (indirect effect)
- PRKCZ/PRKCI ..> SREBF1
- SREBF1 -> ACACA/ACACB; FASN; PKLR; HK3 group (HK3, HK2, HK1, HKDC1, GCK) (indirect effect)
- PDPK1 -> AKT1/AKT2/AKT3; RPS6KB1/RPS6KB2 (phosphorylation)
- PDPK1 -> PRKCZ/PRKCI (phosphorylation)
- AKT1/AKT2/AKT3 -> PDE3B; the complex of RPTOR + MTOR (phosphorylation)
- AKT1/AKT2/AKT3 -| FOXO1; GSK3B; BAD; TSC2 (phosphorylation)
- AKT1/AKT2/AKT3 ..> PPP1CB group (PPP1CB, PPP1CC, PPP1CA, PPP1R3C, PPP1R3B, PPP1R3D, PPP1R3A, PPP1R3E, PPP1R3F); SLC2A4
- GSK3B -| GYS1/GYS2 (phosphorylation)
- GYS1/GYS2 -> Starch
- FOXO1 -+- PPARGC1A
- FOXO1 => G6PC2/G6PC1/G6PC3; FBP2/FBP1; PCK1/PCK2
- PPP1CB group -| PHKG2 group (PHKG2, PHKG1, CALML4, CALM1, CALML6, CALML5, CALM2, CALM3, CALML3, PHKA2, PHKA1, PHKB, 706351 [CALM], 717686 [CALM]) (dephosphorylation)
- PPP1CB group -> GYS1/GYS2 (dephosphorylation)
- PHKG2 group -> PYGB/PYGL/PYGM (phosphorylation)
- PYGB/PYGL/PYGM -| Starch
- PDE3B -| 3',5'-Cyclic AMP
- 3',5'-Cyclic AMP -> PRKACG group (PRKACG, PRKACB, PRKACA, PRKAR1B, PRKAR2B, PRKAR2A, PRKAR1A)
- PRKACG group -> LIPE (phosphorylation)
- the complex of RPTOR + MTOR -> RPS6KB1/RPS6KB2 (phosphorylation)
- the complex of RPTOR + MTOR -| EIF4EBP1 (phosphorylation)
- EIF4EBP1 -| EIF4E1B/EIF4E/EIF4E2
- RPS6KB1/RPS6KB2 -> RPS6
- GRB2 -> SOS2/SOS1
- SOS2/SOS1 -> HRAS/KRAS/NRAS
- HRAS/KRAS/NRAS -> BRAF/RAF1/ARAF
- BRAF/RAF1/ARAF -> MAP2K1/MAP2K2 (phosphorylation)
- MAP2K1/MAP2K2 -> MAPK1/MAPK3 (phosphorylation)
- MAPK1/MAPK3 -> MKNK1/MKNK2; ELK1/114672301 [ELK1] (phosphorylation)
- MKNK1/MKNK2 -> EIF4E1B/EIF4E/EIF4E2 (phosphorylation)
- SHC1 group -> GRB2
- PTPN1 -| INSR; IRS1/IRS2/IRS4 (dephosphorylation)
- INPPL1 -| Phosphatidylinositol-3,4,5-trisphosphate
- INPP5A -| Phosphatidylinositol-3,4,5-trisphosphate
- PRKAA1 group (PRKAA1, PRKAA2, PRKAB1, PRKAB2, PRKAG2, PRKAG3, PRKAG1) -| ACACA/ACACB (phosphorylation)
- INS -> INSR
- MAPK10/MAPK8/MAPK9 -| IRS1/IRS2/IRS4 (phosphorylation)
- IKBKB -| IRS1/IRS2/IRS4 (phosphorylation)
- PTPRF -| INSR; IRS1/IRS2/IRS4 (dephosphorylation)
- PTPRF ..> SHC1 group
- the complex of TSC2 + TSC1 -| RHEB
- RHEB -> the complex of RPTOR + MTOR

## Genes
- PHKG2 (100423096): phosphorylase b kinase gamma catalytic chain, liver/testis isoform isoform X1 [K00871; EC 2.7.11.19]
- SORBS1 (100424331): sorbin and SH3 domain-containing protein 1 isoform X1 [K06086]
- PRKAG2 (100425255): 5'-AMP-activated protein kinase subunit gamma-2 isoform X1 [K07200]
- FBP2 (100430821): fructose-1,6-bisphosphatase isozyme 2 [K03841; EC 3.1.3.11]
- MTOR (106992736): serine/threonine-protein kinase mTOR [K07203; EC 2.7.11.1]
- FLOT2 (114669752): LOW QUALITY PROTEIN: flotillin-2 [K07192]
- 114672301: ETS domain-containing protein Elk-1-like isoform X1 [K04375]
- GYS1 (574233): glycogen [starch] synthase, muscle [K00693; EC 2.4.1.11]
- SHC3 (574275): SHC-transforming protein 3 [K17448]
- PRKCI (574352): protein kinase C iota type isoform X1 [K06069; EC 2.7.11.13]
- BRAF (693554): serine/threonine-protein kinase B-raf isoform X1 [K04365; EC 2.7.11.1]
- CALML4 (693753): LOW QUALITY PROTEIN: calmodulin-like protein 4 [K02183]
- PHKA2 (694376): phosphorylase b kinase regulatory subunit alpha, liver isoform isoform X1 [K07190]
- RAF1 (694725): RAF proto-oncogene serine/threonine-protein kinase [K04366; EC 2.7.11.1]
- TSC2 (694965): tuberin isoform X7 [K07207]
- PRKAA1 (695558): 5'-AMP-activated protein kinase catalytic subunit alpha-1 isoform X1 [K07198; EC 2.7.11.31]
- PRKAB1 (695737): 5'-AMP-activated protein kinase subunit beta-1 [K07199]
- PRKAR1B (695770): cAMP-dependent protein kinase type I-beta regulatory subunit isoform X1 [K04739]
- SOCS4 (696146): suppressor of cytokine signaling 4 [K04697]
- PCK1 (696207): phosphoenolpyruvate carboxykinase, cytosolic [GTP] isoform X1 [K01596; EC 4.1.1.32]
- CRKL (696584): crk-like protein [K04438]
- PPP1R3C (697381): protein phosphatase 1 regulatory subunit 3C [K07189]
- PDPK1 (697523): 3-phosphoinositide-dependent protein kinase 1 isoform X2 [K06276; EC 2.7.11.1]
- AKT1 (697747): RAC-alpha serine/threonine-protein kinase [K04456; EC 2.7.11.1]
- HK3 (698120): hexokinase-3 isoform X1 [K00844; EC 2.7.1.1]
- IRS2 (698536): insulin receptor substrate 2 [K07187]
- CALM1 (698552): calmodulin-1 isoform X1 [K02183]
- MAPK1 (698569): mitogen-activated protein kinase 1 [K04371; EC 2.7.11.24]
- HRAS (698830): GTPase HRas [K02833]
- PDE3B (698954): cGMP-inhibited 3',5'-cyclic phosphodiesterase B isoform X1 [K13296; EC 3.1.4.17]
- PIK3R1 (698996): phosphatidylinositol 3-kinase regulatory subunit alpha [K02649]
- PPP1R3B (699128): protein phosphatase 1 regulatory subunit 3B [K07189]
- GCK (699728): glucokinase isoform X1 [K12407; EC 2.7.1.2]
- MAPK10 (699736): mitogen-activated protein kinase 10 isoform 1 [K04440; EC 2.7.11.24]
- PHKA1 (699764): phosphorylase b kinase regulatory subunit alpha, skeletal muscle isoform [K07190]
- PRKAB2 (699806): 5'-AMP-activated protein kinase subunit beta-2 [K07199]
- FOXO1 (700030): forkhead box protein O1 [K07201]
- AKT2 (700591): RAC-beta serine/threonine-protein kinase [K04456; EC 2.7.11.1]
- PRKACG (700652): cAMP-dependent protein kinase catalytic subunit gamma [K04345; EC 2.7.11.11]
- PRKAR2B (700770): cAMP-dependent protein kinase type II-beta regulatory subunit [K04739]
- PTPRF (701160): receptor-type tyrosine-protein phosphatase F isoform X1 [K05695; EC 3.1.3.48]
- CRK (701185): adapter molecule crk isoform X1 [K04438]
- PPP1R3D (701281): protein phosphatase 1 regulatory subunit 3D [K07189]
- PTPN1 (702016): tyrosine-protein phosphatase non-receptor type 1 [K05696; EC 3.1.3.48]
- GRB2 (702041): growth factor receptor-bound protein 2 [K04364]
- PRKAG3 (702782): 5'-AMP-activated protein kinase subunit gamma-3 isoform X2 [K07200]
- PHKG1 (703091): phosphorylase b kinase gamma catalytic chain, skeletal muscle/heart isoform [K00871; EC 2.7.11.19]
- PPP1CB (703302): serine/threonine-protein phosphatase PP1-beta catalytic subunit [K06269; EC 3.1.3.16]
- CALML6 (703514): calmodulin-like protein 6 isoform X1 [K02183]
- PPP1R3A (703562): protein phosphatase 1 regulatory subunit 3A [K07189]
- EIF4EBP1 (703628): eukaryotic translation initiation factor 4E-binding protein 1 [K07205]
- EIF4E1B (703732): eukaryotic translation initiation factor 4E type 1B [K03259]
- IRS4 (703846): insulin receptor substrate 4 [K17446]
- CBLB (703879): E3 ubiquitin-protein ligase CBL-B isoform X1 [K22517; EC 2.3.2.27]
- TRIP10 (703934): cdc42-interacting protein 4 isoform X2 [K07196]
- CBL (704311): E3 ubiquitin-protein ligase CBL [K04707; EC 2.3.2.27]
- INS (704534): insulin [K04526]
- IKBKB (704683): inhibitor of nuclear factor kappa-B kinase subunit beta [K07209; EC 2.7.11.10]
- SOS2 (705601): son of sevenless homolog 2 [K03099]
- PYGB (705777): glycogen phosphorylase, brain form [K00688; EC 2.4.1.1]
- EXOC7 (705801): exocyst complex component 7 isoform X2 [K07195]
- INSR (706009): LOW QUALITY PROTEIN: insulin receptor [K04527; EC 2.7.10.1]
- GYS2 (706152): glycogen [starch] synthase, liver isoform X1 [K00693; EC 2.4.1.11]
- 706351: calmodulin-like [K02183]
- EIF4E (706751): eukaryotic translation initiation factor 4E [K03259]
- PYGL (706853): glycogen phosphorylase, liver form [K00688; EC 2.4.1.1]
- ACACB (706909): acetyl-CoA carboxylase 2 isoform X1 [K01946; EC 6.4.1.2, 6.3.4.14, 2.1.3.15]
- SREBF1 (706972): sterol regulatory element-binding protein 1 isoform X1 [K07197]
- ARAF (707169): serine/threonine-protein kinase A-Raf [K08845; EC 2.7.11.1]
- PIK3R3 (707310): phosphatidylinositol 3-kinase regulatory subunit gamma [K02649]
- IRS1 (707870): insulin receptor substrate 1 [K16172]
- KRAS (707977): GTPase KRas [K07827]
- LIPE (707997): hormone-sensitive lipase [K07188; EC 3.1.1.79]
- MAPK3 (708938): mitogen-activated protein kinase 3 isoform X1 [K04371; EC 2.7.11.24]
- PRKAR2A (708981): cAMP-dependent protein kinase type II-alpha regulatory subunit [K04739]
- FBP1 (709022): fructose-1,6-bisphosphatase 1 [K03841; EC 3.1.3.11]
- G6PC2 (709062): glucose-6-phosphatase 2 [K01084; EC 3.1.3.9]
- NRAS (709089): GTPase NRas [K07828]
- PRKAG1 (709298): 5'-AMP-activated protein kinase subunit gamma-1 [K07200]
- PRKACB (709728): cAMP-dependent protein kinase catalytic subunit beta [K04345; EC 2.7.11.11]
- PPP1CC (709935): serine/threonine-protein phosphatase PP1-gamma catalytic subunit [K06269; EC 3.1.3.16]
- PIK3CA (709959): phosphatidylinositol 4,5-bisphosphate 3-kinase catalytic subunit alpha isoform [K00922; EC 2.7.1.153]
- MKNK1 (710061): MAP kinase-interacting serine/threonine-protein kinase 1 isoform X3 [K04372; EC 2.7.11.1]
- PRKCZ (710340): protein kinase C zeta type isoform X1 [K18952; EC 2.7.11.13]
- MAP2K1 (710415): dual specificity mitogen-activated protein kinase kinase 1 [K04368; EC 2.7.12.2]
- HK2 (710479): hexokinase-2 isoform X1 [K00844; EC 2.7.1.1]
- PIK3CD (710552): phosphatidylinositol 4,5-bisphosphate 3-kinase catalytic subunit delta isoform isoform X1 [K00922; EC 2.7.1.153]
- MAPK8 (711115): mitogen-activated protein kinase 8 isoform X1 [K04440; EC 2.7.11.24]
- SOCS1 (711180): suppressor of cytokine signaling 1 [K04694]
- HK1 (711922): hexokinase-1 isoform X1 [K00844; EC 2.7.1.1]
- RPS6KB1 (711979): ribosomal protein S6 kinase beta-1 isoform X1 [K04688; EC 2.7.11.1]
- HKDC1 (711995): putative hexokinase HKDC1 isoform X1 [K00844; EC 2.7.1.1]
- G6PC1 (712053): glucose-6-phosphatase [K01084; EC 3.1.3.9]
- CALML5 (712159): calmodulin-like protein 5 [K02183]
- RPS6 (712274): 40S ribosomal protein S6 [K02991]
- ELK1 (712610): ETS domain-containing protein Elk-1 [K04375]
- RPTOR (712848): regulatory-associated protein of mTOR isoform X1 [K07204]
- GSK3B (713114): glycogen synthase kinase-3 beta isoform X1 [K03083; EC 2.7.11.26]
- PPP1R3E (713209): protein phosphatase 1 regulatory subunit 3E [K07189]
- EIF4E2 (713487): eukaryotic translation initiation factor 4E type 2 [K03259]
- SOS1 (713777): son of sevenless homolog 1 isoform X1 [K03099]
- FLOT1 (714175): flotillin-1 [K07192]
- ACACA (714218): acetyl-CoA carboxylase 1 precursor [K11262; EC 6.4.1.2, 6.3.4.14, 2.1.3.15]
- G6PC3 (714276): glucose-6-phosphatase 3 [K01084; EC 3.1.3.9]
- SHC4 (714611): SHC-transforming protein 4 [K17449]
- TSC1 (714645): hamartin isoform X1 [K07206]
- SLC2A4 (714701): solute carrier family 2, facilitated glucose transporter member 4 [K07191]
- AKT3 (714717): RAC-gamma serine/threonine-protein kinase [K04456; EC 2.7.11.1]
- SH2B2 (714861): SH2B adapter protein 2 isoform X3 [K07193]
- PCK2 (714922): phosphoenolpyruvate carboxykinase [GTP], mitochondrial [K01596; EC 4.1.1.32]
- CALM2 (715270): calmodulin-2 [K02183]
- RAPGEF1 (715272): rap guanine nucleotide exchange factor 1 isoform X1 [K06277]
- RHEB (715378): GTP-binding protein Rheb [K07208]
- SOCS3 (715680): suppressor of cytokine signaling 3 [K04696]
- FASN (715708): fatty acid synthase [K00665; EC 2.3.1.85]
- PPARGC1A (715762): peroxisome proliferator-activated receptor gamma coactivator 1-alpha isoform X3 [K07202]
- SOCS2 (715772): suppressor of cytokine signaling 2 [K04695]
- MAPK9 (715782): mitogen-activated protein kinase 9 isoform X2 [K04440; EC 2.7.11.24]
- PPP1R3F (715950): protein phosphatase 1 regulatory subunit 3F isoform X1 [K17453]
- PIK3CB (716098): phosphatidylinositol 4,5-bisphosphate 3-kinase catalytic subunit beta isoform isoform X1 [K00922; EC 2.7.1.153]
- PHKB (716390): phosphorylase b kinase regulatory subunit beta [K07190]
- FLOT2 (716527): flotillin-2 isoform X1 [K07192]
- CALM3 (716584): calmodulin-3 isoform X1 [K02183]
- PYGM (717451): glycogen phosphorylase, muscle form [K00688; EC 2.4.1.1]
- 717686: calmodulin [K02183]
- PRKAA2 (717703): 5'-AMP-activated protein kinase catalytic subunit alpha-2 [K07198; EC 2.7.11.31]
- BAD (717740): bcl2-associated agonist of cell death [K02158]
- RHOQ (717769): rho-related GTP-binding protein RhoQ isoform X1 [K07194]
- INPPL1 (718421): phosphatidylinositol 3,4,5-trisphosphate 5-phosphatase 2 [K15909; EC 3.1.3.86]
- PRKACA (718632): cAMP-dependent protein kinase catalytic subunit alpha isoform X1 [K04345; EC 2.7.11.11]
- SHC1 (718982): SHC-transforming protein 1 [K06279]
- PRKAR1A (719021): cAMP-dependent protein kinase type I-alpha regulatory subunit [K04739]
- PKLR (719152): pyruvate kinase PKLR isoform X1 [K12406; EC 2.7.1.40]
- PIK3R2 (719367): phosphatidylinositol 3-kinase regulatory subunit beta [K02649]
- INPP5A (719508): type I inositol 1,4,5-trisphosphate 5-phosphatase isoform X1 [K01106; EC 3.1.3.56]
- SHC2 (721021): SHC-transforming protein 2 [K17447]
- MKNK2 (721436): MAP kinase-interacting serine/threonine-protein kinase 2 [K04372; EC 2.7.11.1]
- RPS6KB2 (721731): ribosomal protein S6 kinase beta-2 isoform X2 [K04688; EC 2.7.11.1]
- PPP1CA (721735): serine/threonine-protein phosphatase PP1-alpha catalytic subunit [K06269; EC 3.1.3.16]
- MAP2K2 (721821): dual specificity mitogen-activated protein kinase kinase 2 isoform X1 [K04369; EC 2.7.12.2]
- CALML3 (722513): calmodulin-like protein 3 [K02183]

## Compounds on the reference map, across all species
D-Glucose; Starch; 3',5'-Cyclic AMP; Phosphatidylinositol-3,4,5-trisphosphate

This pathway is Insulin signaling pathway - Macaca mulatta (rhesus monkey).
KEGG pathway mcc04910
Class: Organismal Systems > Endocrine system

Insulin binding to its receptor results in the tyrosine phosphorylation of insulin receptor substrates (IRS) by the insulin receptor tyrosine kinase (INSR). This allows association of IRSs with the regulatory subunit of phosphoinositide 3-kinase (PI3K). PI3K activates 3-phosphoinositide-dependent protein kinase 1 (PDK1), which activates Akt, a serine kinase. Akt in turn deactivates glycogen synthase kinase 3 (GSK-3), leading to activation of glycogen synthase (GYS) and thus glycogen synthesis. Activation of Akt also results in the translocation of GLUT4 vesicles from their intracellular pool to the plasma membrane, where they allow uptake of glucose into the cell. Akt also leads to mTOR-mediated activation of protein synthesis by eIF4 and p70S6K. The translocation of GLUT4 protein is also elicited through the CAP/Cbl/TC10 pathway, once Cbl is phosphorylated by INSR. Other signal transduction proteins interact with IRS including GRB2. GRB2 is part of the cascade including SOS, RAS, RAF and MEK that leads to activation of mitogen-activated protein kinase (MAPK) and mitogenic responses in the form of gene transcription. SHC is another substrate of INSR. When tyrosine phosphorylated, SHC associates with GRB2 and can thus activate the RAS/MAPK pathway independently of IRS-1.

## Related pathways
- Glycolysis / Gluconeogenesis; Fatty acid biosynthesis; Starch and sucrose metabolism; MAPK signaling pathway; Phosphatidylinositol signaling system; Apoptosis

## References
- Ogawa W and Kasuga M. [Mechanism of insulin action and diabetes mellitus] Seikagaku 75:1332-44 (2003)
- Bevan P. Insulin signalling. J Cell Sci 114:1429-30 (2001)
- Kanzaki M and Pessin JE. Insulin signaling: GLUT4 vesicles exit via the exocyst. Curr Biol 13:R574-6 (2003) doi:10.1016/S0960-9822(03)00478-0
- Moodie SA et al. Identification of the APS protein as a novel insulin receptor substrate. J Biol Chem 274:11186-93 (1999) doi:10.1074/jbc.274.16.11186
- Gual P et al. Positive and negative regulation of insulin signaling through IRS-1 phosphorylation. Biochimie 87:99-109 (2005) doi:10.1016/j.biochi.2004.10.019
- Le Good JA et al. Protein kinase C isotypes controlled by phosphoinositide 3-kinase through the protein kinase PDK1. Science 281:2042-5 (1998) PMID:9748166
- Saltiel AR and Kahn CR. Insulin signalling and the regulation of glucose and lipid metabolism. Nature 414:799-806 (2001) doi:10.1038/414799a
- Inoki K et al. Dysregulation of the TSC-mTOR pathway in human disease. Nat Genet 37:19-24 (2005) doi:10.1038/ng1494
- Ruggero D and Sonenberg N. The Akt of translational control. Oncogene 24:7426-34 (2005) doi:10.1038/sj.onc.1209098
- Nave BT et al. Mammalian target of rapamycin is a direct target for protein kinase B: identification of a convergence point for opposing effects of insulin and amino-acid deficiency on protein translation. Biochem J 344 Pt 2:427-31 (1999) doi:10.1042/bj3440427
- Pullen N et al. Phosphorylation and activation of p70s6k by PDK1. Science 279:707-10 (1998) PMID:9445476
- Ogawa W et al. Role of binding proteins to IRS-1 in insulin signalling. Mol Cell Biochem 182:13-22 (1998) PMID:9609110
- Ceresa BP and Pessin JE. Insulin regulation of the Ras activation/inactivation cycle. Mol Cell Biochem 182:23-9 (1998) PMID:9609111
- Pollak MN et al. Insulin-like growth factors and neoplasia. Nat Rev Cancer 4:505-18 (2004) doi:10.1038/nrc1387
- Datta SR et al. Akt phosphorylation of BAD couples survival signals to the cell-intrinsic death machinery. Cell 91:231-41 (1997) PMID:9346240
- Ferre P and Foufelle F. SREBP-1c transcription factor and lipid homeostasis: clinical perspective. Horm Res 68:72-82 (2007) doi:10.1159/000100426
- Raghow R et al. SREBPs: the crossroads of physiological and pathological lipid homeostasis. Trends Endocrinol Metab 19:65-73 (2008) doi:10.1016/j.tem.2007.10.009
- Clement S et al. The lipid phosphatase SHIP2 controls insulin sensitivity. Nature 409:92-7 (2001) doi:10.1038/35051094
- Backers K et al. The termination of PI3K signalling by SHIP1 and SHIP2 inositol 5-phosphatases. Adv Enzyme Regul 43:15-28 (2003) doi:10.1016/S0065-2571(02)00043-2
